Organism: Epilithonimonas vandammei. Proteins placed by automatic annotation (unreviewed entries).

Other members. Genes: fahA (EIB74_05070, A0A3G8Y371)

Pathway: L-phenylalanine degradation (amino-acid degradation) in Epilithonimonas vandammei.
